Organism: Syntrophus gentianae. Proteins placed by automatic annotation (unreviewed entries).

Member: preQ1 synthase (EC 1.7.1.13). Genes: queF (SAMN04489760_11022, A0A1H7XBZ1)
  7-aminomethyl-7-carbaguanine + 2 NADP(+) = 7-cyano-7-carbaguanine + 2 NADPH + 3 H(+) [RHEA:13409]
Member: tRNA-guanosine(34) preQ1 transglycosylase (EC 2.4.2.29). Genes: tgt (SAMN04489760_10677, A0A1H7WEB8)
  7-aminomethyl-7-carbaguanine + guanosine(34) in tRNA = 7-aminomethyl-7-carbaguanosine(34) in tRNA + guanine [RHEA:24104]
Member: S-adenosylmethionine:tRNA ribosyltransferase-isomerase (EC 2.4.99.17). Genes: queA (SAMN04489760_10678, A0A1H7WE19)
  7-aminomethyl-7-carbaguanosine(34) in tRNA + S-adenosyl-L-methionine = epoxyqueuosine(34) in tRNA + adenine + L-methionine + 2 H(+) [RHEA:32155]
Member: epoxyqueuosine reductase (EC 1.17.99.6). Genes: queH (SAMN04489760_1466, A0A1H8B3Q9)
  epoxyqueuosine(34) in tRNA + AH2 = queuosine(34) in tRNA + A + H2O [RHEA:32159]

Pathway: tRNA-queuosine biosynthesis (trna modification) in Syntrophus gentianae.
